# Caprolactam degradation - Xanthomonas prunicola
KEGG pathway xpr00930
Organism: Xanthomonas prunicola (Prokaryotes > Bacteria > other Gammaproteobacteria > Xanthomonas)
Derived from the reference map by orthology, which does not show that the pathway is active here.
Class: Metabolism > Xenobiotics biodegradation and metabolism

Reactions:
  epsilon-Caprolactone => 6-Hydroxyhexanoic acid. epsilon-Caprolactone + H2O <=> 6-Hydroxyhexanoic acid (R03751, EC 3.1.1.17). Catalysed by gluconolactonase: MUG10_11060.
  5-Carboxy-2-pentenoyl-CoA => (3S)-3-Hydroxyadipyl-CoA. 5-Carboxy-2-pentenoyl-CoA + H2O <=> (3S)-3-Hydroxyadipyl-CoA (R06942, EC 4.2.1.17). Catalysed by 3-hydroxyacyl-CoA dehydrogenase / enoyl-CoA hydratase / 3-hydroxybutyryl-CoA epimerase: MUG10_03160.
  (3S)-3-Hydroxyadipyl-CoA => 3-Oxoadipyl-CoA. (3S)-3-Hydroxyadipyl-CoA + NAD+ <=> 3-Oxoadipyl-CoA + NADH + H+ (R06941, EC 1.1.1.35). Catalysed by 3-hydroxyacyl-CoA dehydrogenase / enoyl-CoA hydratase / 3-hydroxybutyryl-CoA epimerase: MUG10_03160.
